EMBL GEMs Novosphingobium rosa NBRC 15208: Murein Biosynthesis
Organism: Novosphingobium rosa NBRC 15208
11 reactions and 8 genes.
The model file names no subsystems; reactions are grouped by the subsystem or pathway that their identifiers have in BiGG, VMH, KEGG or MetaCyc, so a group may be only a fragment of its pathway.

1. Murein D,D-carboxypeptidase (murein5p3p) (periplasm) (MDDCP5pp), EC 3.4.16.4
   H2O + Two linked disacharide pentapeptide and tripeptide murein units (uncrosslinked, middle of chain) -> D-Alanine + Two linked disacharide tetrapeptide and tripeptide murein units (uncrosslinked, middle of chain)  (periplasm)
   Genes: WP_068082312.1 or WP_068085653.1

2. Murein polymerizing transglycosylase (MPTG)
   2 Undecaprenyl-diphospho-N-acetylmuramoyl-(N-acetylglucosamine)-L-ala-D-glu-meso-2,6-diaminopimeloyl-D-ala-D-ala [cytosol] -> 2 H+ [cytosol] + 2 Undecaprenyl diphosphate [cytosol] + Two linked disacharide pentapeptide murein units (uncrosslinked, middle of chain) [periplasm]
   Genes: WP_068089142.1 or WP_068092613.1 or WP_084455792.1 or WP_084456037.1 or (WP_068090483.1 and WP_084456037.1)

3. Murein crosslinking transpeptidase 1A:(A2pm->D-ala) (periplasm) (MCTP1App)
   Two linked disacharide pentapeptide murein units (uncrosslinked, middle of chain) -> D-Alanine + Two disacharide linked murein units, pentapeptide crosslinked tetrapeptide (A2pm->D-ala) (middle of chain)  (periplasm)
   Genes: WP_068081850.1 or WP_068092613.1 or WP_084455792.1 or WP_084456037.1

4. Murein D,D-carboxypeptidase (murein5px4p) (periplasm) (MDDCP1pp), EC 3.4.16.4
   H2O + Two disacharide linked murein units, pentapeptide crosslinked tetrapeptide (A2pm->D-ala) (middle of chain) -> D-Alanine + Two disacharide linked murein units, tetrapeptide corsslinked tetrapeptide (A2pm->D-ala) (middle of chain)  (periplasm)
   Genes: WP_068082312.1 or WP_068085653.1

5. Murein crosslinking transpeptidase 1B:(A2pm->A2pm) (periplasm) (MCTP1Bpp)
   Two linked disacharide pentapeptide murein units (uncrosslinked, middle of chain) -> D-Alanyl-D-alanine + Two disacharide linked murein units, pentapeptide corsslinked tripeptide (A2pm->A2pm) (middle of chain)  (periplasm)
   Genes: WP_068081850.1 or WP_084455792.1 or WP_084456037.1

6. Murein L,D-carboxypeptidase (murein5px3p) (periplasm) (MLDCP3App), EC 3.4.17.13
   H2O + Two disacharide linked murein units, pentapeptide corsslinked tripeptide (A2pm->A2pm) (middle of chain) -> D-Alanyl-D-alanine + Two disacharide linked murein units, tripeptide crosslinked tripeptide (A2pm->A2pm) (middle of chain)  (periplasm)

7. Murein D,D-carboxypeptidase (murein5p5p) (periplasm) (MDDCP3pp), EC 3.4.16.4
   H2O + Two linked disacharide pentapeptide murein units (uncrosslinked, middle of chain) -> D-Alanine + Two linked disacharide pentapeptide and tetrapeptide murein units (uncrosslinked, middle of chain)  (periplasm)
   Genes: WP_068082312.1 or WP_068085653.1

8. Murein D,D-carboxypeptidase (murein5p4p) (periplasm) (MDDCP4pp), EC 3.4.16.4
   H2O + Two linked disacharide pentapeptide and tetrapeptide murein units (uncrosslinked, middle of chain) -> D-Alanine + Two linked disacharide tetrapeptide murein units (uncrosslinked, middle of chain)  (periplasm)
   Genes: WP_068082312.1 or WP_068085653.1

9. Murein polymerizing transglycosylase 2 (three linked units) (MPTG2)
   Undecaprenyl-diphospho-N-acetylmuramoyl-(N-acetylglucosamine)-L-ala-D-glu-meso-2,6-diaminopimeloyl-D-ala-D-ala [cytosol] + Two linked disacharide pentapeptide murein units (uncrosslinked, middle of chain) [periplasm] -> H+ [cytosol] + Undecaprenyl diphosphate [cytosol] + Three linked disacharide pentapeptide murein units (uncrosslinked, middle of chain) [periplasm]
   Genes: WP_084455792.1 or WP_084456037.1 or (WP_068090483.1 and WP_084456037.1)

10. Murein crosslinking transpeptidase 1A:(A2pm->D-ala) (periplasm) (MCTP2App)
   Three linked disacharide pentapeptide murein units (uncrosslinked, middle of chain) -> 2 D-Alanine + Three disacharide linked murein units (pentapeptide crosslinked tetrapeptide (A2pm->D-ala) tetrapeptide corsslinked tetrapeptide (A2pm->D-ala)) (middle of chain)  (periplasm)
   Genes: WP_068081850.1 or WP_068092613.1 or WP_084455792.1 or WP_084456037.1

11. Murein D,D-carboxypeptidase (murein5px4px4p) (periplasm) (MDDCP2pp), EC 3.4.16.4
   H2O + Three disacharide linked murein units (pentapeptide crosslinked tetrapeptide (A2pm->D-ala) tetrapeptide corsslinked tetrapeptide (A2pm->D-ala)) (middle of chain) -> D-Alanine + Three disacharide linked murein units (tetrapeptide crosslinked tetrapeptide (A2pm->D-ala) & tetrapeptide corsslinked tetrapeptide (A2pm->D-ala)) (middle of chain)  (periplasm)
   Genes: WP_068082312.1 or WP_068085653.1